Pathway: Ubiquinone and other terpenoid-quinone biosynthesis - Brevundimonas albigilva
KEGG pathway balb00130
Organism: Brevundimonas albigilva (Prokaryotes > Bacteria > Alphaproteobacteria > Brevundimonas)
Genes are placed on KEGG's reference pathway by orthology. The organism may not use every step.
Class: Metabolism > Metabolism of cofactors and vitamins

[Ubiquinone biosynthesis, prokaryotes, chorismate (+ polyprenyl-PP) => ubiquinol (module M00117, partly present)]
Step 1: Chorismate <=> 4-Hydroxybenzoate. Reaction R01302. No gene is listed for this step.
Step 2: 4-Hydroxybenzoate + all-trans-Polyprenyl diphosphate => 4-Hydroxy-3-polyprenylbenzoate. all-trans-Polyprenyl diphosphate + 4-Hydroxybenzoate <=> 4-Hydroxy-3-polyprenylbenzoate + Diphosphate (R05000, EC 2.5.1.39). Catalysed by 4-hydroxybenzoate polyprenyltransferase: M8231_11520.
Step 3: 4-Hydroxy-3-polyprenylbenzoate => 2-Polyprenylphenol. 2-Polyprenylphenol + CO2 <=> 4-Hydroxy-3-polyprenylbenzoate (R04985, EC 4.1.1.98). Catalysed by 4-hydroxy-3-polyprenylbenzoate decarboxylase: M8231_11005; flavin prenyltransferase: M8231_05075.
Step 4: 2-Polyprenylphenol => 2-Polyprenyl-6-hydroxyphenol. Reaction R08768. No gene is listed for this step.
Step 5: 2-Polyprenyl-6-hydroxyphenol => 2-Polyprenyl-6-methoxyphenol. 2-Polyprenyl-6-hydroxyphenol + S-Adenosyl-L-methionine <=> 2-Polyprenyl-6-methoxyphenol + S-Adenosyl-L-homocysteine (R08769, EC 2.1.1.222). Catalysed by 2-polyprenyl-6-hydroxyphenyl methylase / 3-demethylubiquinone-9 3-methyltransferase: ubiG (M8231_14125).
Step 6: 2-Polyprenyl-6-methoxyphenol => 2-Methoxy-6-all-trans-polyprenyl-1,4-benzoquinol. 2-Polyprenyl-6-methoxyphenol + Oxygen <=> 2-Methoxy-6-all-trans-polyprenyl-1,4-benzoquinol + H2O (R12658, EC 1.14.13.-). Catalysed by 2-octaprenyl-6-methoxyphenol hydroxylase: M8231_15165.
Step 7: 2-Methoxy-6-all-trans-polyprenyl-1,4-benzoquinol => 5-Methoxy-2-methyl-3-(all-trans-polyprenyl)benzene-1,4-diol. S-Adenosyl-L-methionine + 2-Methoxy-6-all-trans-polyprenyl-1,4-benzoquinol <=> S-Adenosyl-L-homocysteine + 5-Methoxy-2-methyl-3-(all-trans-polyprenyl)benzene-1,4-diol (R09737, EC 2.1.1.201). Catalysed by demethylmenaquinone methyltransferase / 2-methoxy-6-polyprenyl-1,4-benzoquinol methylase: M8231_00190.
Step 8: 5-Methoxy-2-methyl-3-(all-trans-polyprenyl)benzene-1,4-diol => 3-Demethylubiquinol. 5-Methoxy-2-methyl-3-(all-trans-polyprenyl)benzene-1,4-diol + Reduced acceptor + Oxygen <=> 3-Demethylubiquinol + Acceptor + H2O (R12067, EC 1.14.99.60). Catalysed by 3-demethoxyubiquinol 3-hydroxylase: M8231_00320.
Step 9: 3-Demethylubiquinol => Ubiquinol. S-Adenosyl-L-methionine + 3-Demethylubiquinol <=> S-Adenosyl-L-homocysteine + Ubiquinol (R12657, EC 2.1.1.64). Catalysed by 2-polyprenyl-6-hydroxyphenyl methylase / 3-demethylubiquinone-9 3-methyltransferase: ubiG.

[Further reactions]
* Demethylmenaquinol => Menaquinol. Demethylmenaquinol + S-Adenosyl-L-methionine <=> Menaquinol + S-Adenosyl-L-homocysteine (R09736, EC 2.1.1.163). Catalysed by demethylmenaquinone methyltransferase / 2-methoxy-6-polyprenyl-1,4-benzoquinol methylase: M8231_00190.
* Phylloquinone => Phylloquinol. Phylloquinone + NADH + H+ <=> Phylloquinol + NAD+ (R03816, EC 1.6.5.2). Catalysed by NAD(P)H dehydrogenase (quinone): wrbA (M8231_07835).
* Links 2-Polyprenyl-3-methyl-6-methoxy-1,4-benzoquinone and 2-Polyprenyl-3-methyl-5-hydroxy-6-methoxy-1,4-benzoquinone. 2-Polyprenyl-3-methyl-6-methoxy-1,4-benzoquinone + Reduced acceptor + Oxygen <=> 2-Polyprenyl-3-methyl-5-hydroxy-6-methoxy-1,4-benzoquinone + Acceptor + H2O (R08775, EC 1.14.13.-). Catalysed by 3-demethoxyubiquinol 3-hydroxylase: M8231_00320.
* Menaquinone => Menaquinol. Menaquinone + H+ + NADH <=> Menaquinol + NAD+ (R02964, EC 1.6.5.2). Catalysed by NAD(P)H dehydrogenase (quinone): wrbA.
* 3-(4-Hydroxyphenyl)pyruvate => Homogentisate. 3-(4-Hydroxyphenyl)pyruvate + Oxygen <=> Homogentisate + CO2 (R02521, EC 1.13.11.27). Catalysed by 4-hydroxyphenylpyruvate dioxygenase: hppD (M8231_00340).
* 2-Polyprenyl-6-methoxyphenol + Oxygen <=> 2-Polyprenyl-6-methoxy-1,4-benzoquinone + H2O (R08773, EC 1.14.13.-). Catalysed by 2-octaprenyl-6-methoxyphenol hydroxylase: M8231_15165.
* 2-Polyprenyl-6-methoxy-1,4-benzoquinone + S-Adenosyl-L-methionine <=> 2-Polyprenyl-3-methyl-6-methoxy-1,4-benzoquinone + S-Adenosyl-L-homocysteine (R08774). Catalysed by demethylmenaquinone methyltransferase / 2-methoxy-6-polyprenyl-1,4-benzoquinol methylase: M8231_00190.
